MapMan bin: Solute transport > carrier-mediated transport > MFS superfamily > SP family
Species: Manihot esculenta
Database: MapMan bin assignment (MapMan store resource 540)
Identifier: 24.2.2.1
Parent bin: Solute transport > carrier-mediated transport > MFS superfamily
Child terms with annotated genes: Solute transport > carrier-mediated transport > MFS superfamily > SP family > hexose transporter (SGB/GlcT) (6); Solute transport > carrier-mediated transport > MFS superfamily > SP family > hexose transporter (VGT) (2); Solute transport > carrier-mediated transport > MFS superfamily > SP family > inositol transporter (INT) (5); Solute transport > carrier-mediated transport > MFS superfamily > SP family > monosaccharide transporter (AZT) (6); Solute transport > carrier-mediated transport > MFS superfamily > SP family > monosaccharide transporter (ERD6) (15); Solute transport > carrier-mediated transport > MFS superfamily > SP family > monosaccharide transporter (STP) (19); Solute transport > carrier-mediated transport > MFS superfamily > SP family > polyol/monosaccharide transporter (PLT) (10)

Solute transport > carrier-mediated transport > MFS superfamily > SP family > hexose transporter (SGB/GlcT) (6):
LOC110630440, LOC110626037, LOC110609688, LOC110631298, LOC110611739, LOC110603574

Solute transport > carrier-mediated transport > MFS superfamily > SP family > hexose transporter (VGT) (2):
LOC110621632 LOC110609544

Solute transport > carrier-mediated transport > MFS superfamily > SP family > inositol transporter (INT) (5):
LOC110605497, LOC110623226, LOC110623619, LOC110626350, manes.15g123900

Solute transport > carrier-mediated transport > MFS superfamily > SP family > monosaccharide transporter (AZT) (6):
LOC110601636, LOC110606582, LOC110608715, LOC110609962, LOC110612330, LOC110615899

Solute transport > carrier-mediated transport > MFS superfamily > SP family > monosaccharide transporter (ERD6) (15):
- LOC110621179 (sugar transporter ERD6-like 5)
- LOC110609467 (sugar transporter ERD6-like 6)
- LOC110601074 (sugar transporter ERD6-like 16)
- LOC110622654 (sugar transporter ERD6-like 5)
- LOC110622215 (sugar transporter ESL1)
- LOC110622333 (sugar transporter ERD6-like 5)
- LOC110616023 (sugar transporter ERD6-like 7)
- LOC110620576 (sugar transporter ESL1)
- LOC110621074 (sugar transporter ERD6-like 7)
- LOC110620575 (sugar transporter ERD6-like 5)
- LOC110605899 (sugar transporter ERD6-like 6)
- LOC110620630 (putative sugar transporter ERD6-like 13)
- LOC110615592 (sugar transporter ERD6-like 6)
- LOC110622334 (sugar transporter ERD6-like 8)
- LOC110622653 (sugar transporter ERD6-like 5)

Solute transport > carrier-mediated transport > MFS superfamily > SP family > monosaccharide transporter (STP) (19):
LOC110600050 LOC110600814 LOC110601934 LOC110602760 LOC110604240 LOC110605183 LOC110606046 LOC110608598 LOC110609331 LOC110609893 LOC110612385 LOC110612420 LOC110612421 LOC110614137 LOC110616593 LOC110618162 LOC110618164 LOC110626201 manes.15g027100

Solute transport > carrier-mediated transport > MFS superfamily > SP family > polyol/monosaccharide transporter (PLT) (10):
LOC110601906 LOC110608576 LOC110611112 LOC110604269 LOC110623645 LOC110605272 LOC110611206 LOC110628823 LOC110603429 LOC110630213
